L-serine biosynthesis in Symmachiella dynata

Class: Amino-acid biosynthesis. Proteins placed by automatic annotation (unreviewed entries).

Sub-pathway: L-serine from 3-phospho-D-glycerate
Step 1 of 3: phosphoglycerate dehydrogenase (EC 1.1.1.95); 2-oxoglutarate reductase (EC 1.1.1.399). Genes: serA (Mal52_04300, A0A517ZHM6)
  (2R)-3-phosphoglycerate + NAD(+) = 3-phosphooxypyruvate + NADH + H(+) [RHEA:12641]
  (R)-2-hydroxyglutarate + NAD(+) = 2-oxoglutarate + NADH + H(+) [RHEA:49612]
Step 2 of 3: phosphoserine transaminase (EC 2.6.1.52). Genes: serC (Mal52_22980, A0A517ZMY8)
  O-phospho-L-serine + 2-oxoglutarate = 3-phosphooxypyruvate + L-glutamate [RHEA:14329]
  4-(phosphooxy)-L-threonine + 2-oxoglutarate = (R)-3-hydroxy-2-oxo-4-phosphooxybutanoate + L-glutamate [RHEA:16573]
